Organism: Zoysia japonica ssp. nagirizaki
Source: MapMan bin assignment (PLAZA 5.0)

E1 (3):
Zjn_sc00031.1.g00240.1.sm.mkhc, Zjn_sc00001.1.g00210.1.sm.mk, Zjn_sc00028.1.g04370.1.sm.mkhc

E2 (11):
Zjn_sc00002.1.g03960.1.sm.mkhc, Zjn_sc00003.1.g02710.1.sm.mkhc, Zjn_sc00009.1.g02050.1.sm.mkhc, Zjn_sc00014.1.g00290.1.sm.mkhc, Zjn_sc00014.1.g06980.1.sm.mkhc, Zjn_sc00029.1.g01730.1.sm.mkhc, Zjn_sc00034.1.g02480.1.sm.mkhc, Zjn_sc00050.1.g03360.1.am.mkhc, Zjn_sc00068.1.g00160.1.sm.mkhc, Zjn_sc00105.1.g00230.1.am.mkhc, Zjn_sc00107.1.g01540.1.am.mkhc

E3 activities (246):
Zjn_sc00007.1.g06150.1.am.mkhc, Zjn_sc00049.1.g00870.1.sm.mkhc, Zjn_sc00093.1.g00050.1.sm.mk, Zjn_sc00071.1.g02920.1.am.mkhc, Zjn_sc00003.1.g10800.1.es.mkhc, Zjn_sc00023.1.g00450.1.sm.mkhc, Zjn_sc00004.1.g07980.1.am.mk, Zjn_sc00006.1.g03480.1.sm.mk, Zjn_sc00150.1.g00150.1.sm.mkhc, Zjn_sc00086.1.g00730.1.am.mkhc, Zjn_sc00194.1.g00370.1.sm.mkhc, Zjn_sc00107.1.g00940.1.sm.mkhc, Zjn_sc00015.1.g08180.1.sm.mk, Zjn_sc00016.1.g01550.1.sm.mkhc, Zjn_sc00001.1.g01700.1.sm.mkhc, Zjn_sc00174.1.g00250.1.sm.mkhc, Zjn_sc00165.1.g00170.1.sm.mkhc, Zjn_sc00028.1.g03930.1.am.mk, Zjn_sc00009.1.g09340.1.sm.mk, Zjn_sc00002.1.g08810.1.am.mk, Zjn_sc00018.1.g06020.1.sm.mkhc, Zjn_sc00096.1.g01900.1.sm.mkhc, Zjn_sc00132.1.g00960.1.sm.mk, Zjn_sc00002.1.g09630.1.sm.mkhc, Zjn_sc00077.1.g00590.1.sm.mkhc,
Zjn_sc00050.1.g00850.1.sm.mkhc, Zjn_sc00174.1.g00010.1.sm.mk, Zjn_sc00008.1.g01650.1.am.mk, Zjn_sc00043.1.g02910.1.am.mk, Zjn_sc00103.1.g00780.1.cf.mkhc, Zjn_sc00017.1.g04220.1.am.mk, Zjn_sc00004.1.g03000.1.am.mkhc, Zjn_sc00047.1.g01800.1.am.mk, Zjn_sc00024.1.g01530.1.sm.mkhc, Zjn_sc00018.1.g04760.1.am.mk, Zjn_sc00011.1.g00580.1.sm.mkhc, Zjn_sc00047.1.g02090.1.am.mk, Zjn_sc00092.1.g01320.1.sm.mkhc, Zjn_sc00034.1.g04120.1.am.mkhc, Zjn_sc00231.1.g00020.1.am.mk, Zjn_sc00015.1.g02510.1.am.mk, Zjn_sc00026.1.g01180.1.sm.mk, Zjn_sc00069.1.g00170.1.am.mk, Zjn_sc00174.1.g00320.1.am.mk, Zjn_sc00024.1.g01030.1.sm.mkhc, Zjn_sc00004.1.g01450.1.sm.mk, Zjn_sc00066.1.g00650.1.am.mk, Zjn_sc00007.1.g05420.1.am.mk, Zjn_sc00102.1.g00750.1.am.mk, Zjn_sc00004.1.g00160.1.am.mk,
Zjn_sc00020.1.g00900.1.es.mkhc, Zjn_sc00003.1.g12250.1.am.mk, Zjn_sc00138.1.g00030.1.am.mk, Zjn_sc00001.1.g09920.1.am.mkhc, Zjn_sc00066.1.g00080.1.sm.mk, Zjn_sc00034.1.g05980.1.am.mk, Zjn_sc00130.1.g00190.1.sm.mk, Zjn_sc00004.1.g13670.1.sm.mkhc, Zjn_sc00071.1.g00460.1.am.mkhc, Zjn_sc00007.1.g05090.1.am.mk, Zjn_sc05967.1.g00010.1.am.mk, Zjn_sc00101.1.g00280.1.sm.mk, Zjn_sc00004.1.g08630.1.am.mk, Zjn_sc00003.1.g04880.1.am.mk, Zjn_sc00078.1.g02110.1.sm.mkhc, Zjn_sc00002.1.g07730.1.am.mkhc, Zjn_sc00023.1.g00980.1.sm.mk, Zjn_sc00007.1.g08790.1.am.mk, Zjn_sc00338.1.g00020.1.sm.mkhc, Zjn_sc00058.1.g03010.1.am.mk, Zjn_sc00007.1.g00090.1.cf.mkhc, Zjn_sc00019.1.g04480.1.am.mk, Zjn_sc00184.1.g00310.1.sm.mkhc, Zjn_sc00045.1.g04790.1.sm.mkhc, Zjn_sc00017.1.g02650.1.sm.mk,
Zjn_sc00004.1.g14050.1.sm.mk, Zjn_sc00002.1.g14220.1.am.mk, Zjn_sc00022.1.g02140.1.sm.mkhc, Zjn_sc00047.1.g01740.1.am.mk, Zjn_sc00022.1.g04900.1.sm.mk, Zjn_sc00056.1.g03160.1.am.mk, Zjn_sc00122.1.g00030.1.sm.mkhc, Zjn_sc00008.1.g07900.1.am.mk, Zjn_sc00015.1.g05170.1.sm.mkhc, Zjn_sc00090.1.g01580.1.sm.mkhc, Zjn_sc00020.1.g03330.1.sm.mkhc, Zjn_sc00002.1.g10610.1.es.mkhc, Zjn_sc00105.1.g00790.1.am.mk, Zjn_sc00063.1.g01350.1.sm.mkhc, Zjn_sc00115.1.g00450.1.sm.mkhc, Zjn_sc00015.1.g02330.1.sm.mk, Zjn_sc00018.1.g02100.1.cf-es.mkhc, Zjn_sc00004.1.g01610.1.am.mk, Zjn_sc00060.1.g01900.1.am.mkhc, Zjn_sc00002.1.g09550.1.am.mk, Zjn_sc01431.1.g00010.1.am.mk, Zjn_sc00038.1.g02650.1.sm.mkhc, Zjn_sc00058.1.g01800.1.am.mk, Zjn_sc00002.1.g14210.1.am.mk, Zjn_sc00006.1.g01930.1.sm.mk,
Zjn_sc00007.1.g05610.1.sm.mkhc, Zjn_sc00018.1.g06230.1.am.mk, Zjn_sc00093.1.g01080.1.sm.mk, Zjn_sc00020.1.g06380.1.sm.mk, Zjn_sc00012.1.g03410.1.am.mk, Zjn_sc00004.1.g08730.1.am.mk, Zjn_sc00058.1.g01250.1.am.mk, Zjn_sc00050.1.g00250.1.am.mkhc, Zjn_sc00016.1.g06110.1.sm.mkhc, Zjn_sc00056.1.g01090.1.sm.mkhc, Zjn_sc00043.1.g00310.1.sm.mk, Zjn_sc00008.1.g07620.1.am.mk, Zjn_sc00001.1.g02110.1.sm.mkhc, Zjn_sc00004.1.g07670.1.sm.mkhc, Zjn_sc00068.1.g01010.1.sm.mkhc, Zjn_sc00093.1.g01230.1.sm.mkhc, Zjn_sc00011.1.g08550.1.sm.mkhc, Zjn_sc00065.1.g02140.1.sm.mkhc, Zjn_sc00040.1.g03750.1.am.mk, Zjn_sc00049.1.g02430.1.am.mk, Zjn_sc00108.1.g00760.1.am.mk, Zjn_sc00029.1.g02970.1.sm.mkhc, Zjn_sc00131.1.g00970.1.sm.mkhc, Zjn_sc00078.1.g02850.1.sm.mkhc, Zjn_sc00158.1.g00030.1.sm.mk,
Zjn_sc00009.1.g03430.1.sm.mkhc, Zjn_sc00012.1.g01470.1.sm.mkhc, Zjn_sc00049.1.g04630.1.sm.mkhc, Zjn_sc00022.1.g04830.1.sm.mk, Zjn_sc00040.1.g00020.1.am.mk, Zjn_sc00060.1.g01050.1.sm.mkhc, Zjn_sc00027.1.g06370.1.sm.mkhc, Zjn_sc00003.1.g07570.1.am.mk, Zjn_sc00050.1.g03440.1.cf-es.mkhc, Zjn_sc00009.1.g03290.1.sm.mkhc, Zjn_sc00007.1.g08400.1.am.mk, Zjn_sc00022.1.g02290.1.sm.mkhc, Zjn_sc00141.1.g01130.1.sm.mk, Zjn_sc00015.1.g07000.1.sm.mkhc, Zjn_sc00010.1.g03830.1.sm.mkhc, Zjn_sc00017.1.g03010.1.am.mk, Zjn_sc00018.1.g07310.1.am.mk, Zjn_sc00007.1.g08340.1.am.mk, Zjn_sc00018.1.g06300.1.sm.mk, Zjn_sc02389.1.g00010.1.es.mkhc, Zjn_sc00002.1.g12210.1.am.mk, Zjn_sc00071.1.g01440.1.am.mkhc, Zjn_sc00009.1.g07780.1.sm.mk, Zjn_sc00013.1.g00330.1.sm.mkhc, Zjn_sc00009.1.g03620.1.am.mkhc,
Zjn_sc00004.1.g08360.1.am.mk, Zjn_sc00003.1.g13740.1.sm.mk, Zjn_sc00135.1.g00030.1.am.mkhc, Zjn_sc00155.1.g00040.1.am.mk, Zjn_sc00039.1.g04530.1.am.mk, Zjn_sc00049.1.g01450.1.am.mk, Zjn_sc00006.1.g03610.1.am.mk, Zjn_sc00006.1.g05760.1.sm.mk, Zjn_sc00003.1.g05180.1.sm.mk, Zjn_sc00049.1.g04010.1.am.mk, Zjn_sc00026.1.g01210.1.sm.mk, Zjn_sc00039.1.g00600.1.sm.mk, Zjn_sc00014.1.g08250.1.sm.mkhc, Zjn_sc00042.1.g01390.1.sm.mkhc, Zjn_sc00009.1.g04350.1.sm.mkhc, Zjn_sc00064.1.g00160.1.am.mk, Zjn_sc00229.1.g00090.1.sm.mk, Zjn_sc00041.1.g01440.1.sm.mkhc, Zjn_sc00003.1.g01880.1.am.mk, Zjn_sc00005.1.g02130.1.am.mk, Zjn_sc00004.1.g12360.1.am.mk, Zjn_sc00012.1.g06860.1.es.mkhc, Zjn_sc00023.1.g01330.1.am.mk, Zjn_sc00138.1.g00050.1.am.mk, Zjn_sc00007.1.g07460.1.sm.mkhc,
Zjn_sc00009.1.g11560.1.am.mk, Zjn_sc00068.1.g03250.1.sm.mkhc, Zjn_sc00016.1.g00650.1.sm.mk, Zjn_sc00007.1.g11180.1.sm.mk, Zjn_sc00040.1.g00070.1.am.mk, Zjn_sc00047.1.g01840.1.sm.mkhc, Zjn_sc00009.1.g08070.1.sm.mk, Zjn_sc00048.1.g00990.1.am.mkhc, Zjn_sc00191.1.g00020.1.sm.mkhc, Zjn_sc00004.1.g07560.1.sm.mkhc, Zjn_sc00008.1.g07630.1.am.mk, Zjn_sc00023.1.g01610.1.sm.mk, Zjn_sc00034.1.g03730.1.sm.mkhc, Zjn_sc00016.1.g04080.1.sm.mkhc, Zjn_sc00017.1.g02660.1.am.mk, Zjn_sc00007.1.g02360.1.am.mk, Zjn_sc00007.1.g00670.1.am.mk, Zjn_sc00006.1.g06160.1.sm.mk, Zjn_sc00049.1.g04740.1.sm.mk, Zjn_sc00095.1.g00920.1.sm.mkhc, Zjn_sc00001.1.g11090.1.sm.mkhc, Zjn_sc00003.1.g06080.1.am.mkhc, Zjn_sc00016.1.g06230.1.am.mk, Zjn_sc00080.1.g00870.1.sm.mk, Zjn_sc00022.1.g05160.1.am.mk,
Zjn_sc00143.1.g00330.1.am.mk, Zjn_sc00020.1.g01520.1.am.mk, Zjn_sc00020.1.g01410.1.sm.mk, Zjn_sc00022.1.g01940.1.sm.mk, Zjn_sc00111.1.g00090.1.am.mk, Zjn_sc00019.1.g02240.1.am.mk, Zjn_sc00511.1.g00010.1.am.mk, Zjn_sc00040.1.g04180.1.am.mk, Zjn_sc00060.1.g01740.1.am.mkhc, Zjn_sc00137.1.g00490.1.sm.mkhc, Zjn_sc00026.1.g00290.1.sm.mkhc, Zjn_sc00002.1.g12940.1.sm.mkhc, Zjn_sc00011.1.g06130.1.sm.mkhc, Zjn_sc00080.1.g01590.1.am.mkhc, Zjn_sc00096.1.g01690.1.am.mk, Zjn_sc00141.1.g00360.1.sm.mkhc, Zjn_sc00007.1.g04060.1.am.mk, Zjn_sc00012.1.g02470.1.sm.mkhc, Zjn_sc00034.1.g00570.1.am.mkhc, Zjn_sc00010.1.g00520.1.am.mk, Zjn_sc00001.1.g09230.1.am.mkhc, Zjn_sc00006.1.g01410.1.sm.mkhc, Zjn_sc00066.1.g02290.1.am.mk, Zjn_sc00016.1.g02290.1.am.mk, Zjn_sc00016.1.g03740.1.sm.mkhc,
Zjn_sc00008.1.g07690.1.am.mk, Zjn_sc00001.1.g01610.1.sm.mkhc, Zjn_sc00015.1.g03980.1.sm.mk, Zjn_sc00003.1.g12260.1.am.mk, Zjn_sc00020.1.g01980.1.am.mk, Zjn_sc00025.1.g04680.1.cf-es.mkhc, Zjn_sc00064.1.g00860.1.am.mk, Zjn_sc00039.1.g00640.1.am.mk, Zjn_sc00092.1.g00070.1.sm.mk, Zjn_sc00014.1.g06800.1.am.mk, Zjn_sc00015.1.g07560.1.sm.mkhc, Zjn_sc00010.1.g05020.1.am.mkhc, Zjn_sc00023.1.g04710.1.sm.mkhc, Zjn_sc00105.1.g00270.1.sm.mkhc, Zjn_sc00129.1.g00100.1.sm.mkhc, Zjn_sc00003.1.g06760.1.am.mk, Zjn_sc00150.1.g00360.1.sm.mkhc, Zjn_sc00014.1.g00220.1.cf.mkhc, Zjn_sc00044.1.g04120.1.sm.mkhc, Zjn_sc00002.1.g01360.1.sm.mkhc, Zjn_sc00047.1.g00580.1.sm.mkhc

Polyubiquitination (13):
Zjn_sc00009.1.g03290.1.sm.mkhc, Zjn_sc00009.1.g07130.1.am.mkhc, Zjn_sc00013.1.g02040.1.sm.mkhc, Zjn_sc00014.1.g01920.1.sm.mkhc, Zjn_sc00023.1.g06910.1.am.mk, Zjn_sc00025.1.g04270.1.am.mkhc, Zjn_sc00034.1.g03730.1.sm.mkhc, Zjn_sc00041.1.g01440.1.sm.mkhc, Zjn_sc00047.1.g00650.1.sm.mkhc, Zjn_sc00050.1.g02910.1.sm.mkhc, Zjn_sc00071.1.g01440.1.am.mkhc, Zjn_sc00135.1.g00030.1.am.mkhc, Zjn_sc00138.1.g01050.1.sm.mkhc

Receptor regulatory (4):
Zjn_sc00002.1.g06780.1.am.mk, Zjn_sc00003.1.g05400.1.am.mk, Zjn_sc00019.1.g03310.1.sm.mkhc, Zjn_sc00049.1.g02030.1.am.mkhc

MapMan bin: Protein homeostasis > ubiquitin-proteasome system > ubiquitin-fold protein conjugation > ubiquitin conjugation (ubiquitylation)
Identifier: 19.2.2.1
Parent bin: Protein homeostasis > ubiquitin-proteasome system > ubiquitin-fold protein conjugation
Child terms with annotated genes: Protein homeostasis > ubiquitin-proteasome system > ubiquitin-fold protein conjugation > ubiquitin conjugation (ubiquitylation) > ubiquitin-activating E1 protein (UBA) (3); Protein homeostasis > ubiquitin-proteasome system > ubiquitin-fold protein conjugation > ubiquitin conjugation (ubiquitylation) > ubiquitin-conjugating E2 protein (UBC) (11); Protein homeostasis > ubiquitin-proteasome system > ubiquitin-fold protein conjugation > ubiquitin conjugation (ubiquitylation) > ubiquitin-ligase E3 activities (246); Protein homeostasis > ubiquitin-proteasome system > ubiquitin-fold protein conjugation > ubiquitin conjugation (ubiquitylation) > polyubiquitination (13); Protein homeostasis > ubiquitin-proteasome system > ubiquitin-fold protein conjugation > ubiquitin conjugation (ubiquitylation) > ubiquitin receptor regulatory protein (DA1) (4)
